MapMan bin: RNA processing > mRNA sequestration > mRNA endoribonuclease (G3BP)
Species: Micromonas commoda
Database: MapMan bin assignment (PLAZA 5.0)
Identifier: 16.8.1
Parent bin: RNA processing > mRNA sequestration

Genes assigned to this bin (1):
- MCO14G212
